Organism: Geospiza fortis. Proteins placed by automatic annotation (unreviewed entries).

Sub-pathway: (R)-lactate from methylglyoxal
Step 1 of 2: lactoylglutathione lyase (EC 4.4.1.5). Genes: GLO1 (A0A6I9HBN9)
  (R)-S-lactoylglutathione = methylglyoxal + glutathione [RHEA:19069]

Pathway: methylglyoxal degradation (secondary metabolite metabolism) in Geospiza fortis.
